Cytoskeleton organisation > microtubular network > Dynein microtubule-based motor protein complex
Physcomitrium patens, MapMan bin assignment (PLAZA 5.0)

Identifier: 20.1.4
Parent bin: Cytoskeleton organisation > microtubular network
Child terms with annotated genes: Cytoskeleton organisation > microtubular network > Dynein microtubule-based motor protein complex > heavy chain (9); Cytoskeleton organisation > microtubular network > Dynein microtubule-based motor protein complex > intermediate chain (2); Cytoskeleton organisation > microtubular network > Dynein microtubule-based motor protein complex > light chain (2)

Cytoskeleton organisation > microtubular network > Dynein microtubule-based motor protein complex > heavy chain (9):
- LOC112278417 (uncharacterized LOC112278417)
- LOC112289327 (uncharacterized LOC112289327)
- Pp3c17_1970
- Pp3c20_6270
- Pp3c22_18230
- Pp3c22_18240
- Pp3c23_17280
- Pp3c6_28550
- Pp3c7_8280

Cytoskeleton organisation > microtubular network > Dynein microtubule-based motor protein complex > intermediate chain (2):
LOC112293441, Pp3c16_25571

Cytoskeleton organisation > microtubular network > Dynein microtubule-based motor protein complex > light chain (2):
LOC112273348 LOC112275681
